Dimethylallyl diphosphate biosynthesis in Rhodococcus wratislaviensis NBRC 100605

Class: Isoprenoid biosynthesis. Proteins placed by automatic annotation (unreviewed entries).

Sub-pathway: dimethylallyl diphosphate from (2E)-4-hydroxy-3-methylbutenyl diphosphate
Step 1 of 1: 4-hydroxy-3-methylbut-2-enyl diphosphate reductase (EC 1.17.7.4). Genes: ispH (RW1_018_00660, X0PQS1)
  dimethylallyl diphosphate + 2 oxidized [2Fe-2S]-[ferredoxin] + H2O = (2E)-4-hydroxy-3-methylbut-2-enyl diphosphate + 2 reduced [2Fe-2S]-[ferredoxin] + 2 H(+) [RHEA:24825]
  isopentenyl diphosphate + 2 oxidized [2Fe-2S]-[ferredoxin] + H2O = (2E)-4-hydroxy-3-methylbut-2-enyl diphosphate + 2 reduced [2Fe-2S]-[ferredoxin] + 2 H(+) [RHEA:24488]
